Regulon: Carubv10015750m.g targets
Species: Capsella rubella
Database: PlantRegMap
Method: promoter scan with the factor's binding motif, no further support

Genes with the motif in their promoter (945):
Carubv10004671m.g, Carubv10013038m.g, Carubv10025661m.g, Carubv10020359m.g, Carubv10003728m.g, Carubv10001860m.g, Carubv10012561m.g, Carubv10009809m.g, Carubv10007484m.g, Carubv10007084m.g, Carubv10002029m.g, Carubv10018151m.g, Carubv10015758m.g, Carubv10019067m.g, Carubv10013484m.g, Carubv10019122m.g, Carubv10015473m.g, Carubv10006031m.g, Carubv10002030m.g, Carubv10000222m.g, Carubv10000063m.g, Carubv10006520m.g, Carubv10013463m.g, Carubv10026196m.g, Carubv10003305m.g,
Carubv10017324m.g, Carubv10021756m.g, Carubv10021281m.g, Carubv10003236m.g, Carubv10011777m.g, Carubv10018564m.g, Carubv10002581m.g, Carubv10000844m.g, Carubv10018114m.g, Carubv10002812m.g, Carubv10001654m.g, Carubv10007666m.g, Carubv10007452m.g, Carubv10024942m.g, Carubv10021724m.g, Carubv10001608m.g, Carubv10020558m.g, Carubv10001755m.g, Carubv10022274m.g, Carubv10002222m.g, Carubv10007311m.g, Carubv10012722m.g, Carubv10016977m.g, Carubv10027235m.g, Carubv10005922m.g,
Carubv10024870m.g, Carubv10008400m.g, Carubv10007548m.g, Carubv10018119m.g, Carubv10019905m.g, Carubv10005134m.g, Carubv10018325m.g, Carubv10017760m.g, Carubv10007244m.g, Carubv10027461m.g, Carubv10012383m.g, Carubv10011266m.g, Carubv10006349m.g, Carubv10023181m.g, Carubv10024499m.g, Carubv10027620m.g, Carubv10019022m.g, Carubv10012296m.g, Carubv10002427m.g, Carubv10018748m.g, Carubv10021764m.g, Carubv10023865m.g, Carubv10023932m.g, Carubv10012527m.g, Carubv10010767m.g,
Carubv10023317m.g, Carubv10019863m.g, Carubv10017908m.g, Carubv10005906m.g, Carubv10007293m.g, Carubv10022444m.g, Carubv10006629m.g, Carubv10006342m.g, Carubv10001022m.g, Carubv10024609m.g, Carubv10004723m.g, Carubv10009573m.g, Carubv10003141m.g, Carubv10021236m.g, Carubv10024338m.g, Carubv10021813m.g, Carubv10016362m.g, Carubv10003905m.g, Carubv10018558m.g, Carubv10011659m.g, Carubv10007947m.g, Carubv10009243m.g, Carubv10018357m.g, Carubv10004603m.g, Carubv10026123m.g,
Carubv10012089m.g, Carubv10011599m.g, Carubv10010798m.g, Carubv10028379m.g, Carubv10008844m.g, Carubv10021629m.g, Carubv10012704m.g, Carubv10006897m.g, Carubv10011111m.g, Carubv10011929m.g, Carubv10026785m.g, Carubv10011728m.g, Carubv10023348m.g, Carubv10014282m.g, Carubv10025773m.g, Carubv10014102m.g, Carubv10003396m.g, Carubv10017429m.g, Carubv10002153m.g, Carubv10018753m.g, Carubv10017614m.g, Carubv10027877m.g, Carubv10011833m.g, Carubv10011535m.g, Carubv10006059m.g,
Carubv10026363m.g, Carubv10022174m.g, Carubv10008271m.g, Carubv10015820m.g, Carubv10008073m.g, Carubv10009046m.g, Carubv10026193m.g, Carubv10015028m.g, Carubv10020505m.g, Carubv10000901m.g, Carubv10009702m.g, Carubv10022101m.g, Carubv10009488m.g, Carubv10028277m.g, Carubv10022571m.g, Carubv10015226m.g, Carubv10002110m.g, Carubv10013928m.g, Carubv10023380m.g, Carubv10022869m.g, Carubv10008378m.g, Carubv10025060m.g, Carubv10021673m.g, Carubv10027972m.g, Carubv10022847m.g,
Carubv10020490m.g, Carubv10027021m.g, Carubv10004679m.g, Carubv10011976m.g, Carubv10017219m.g, Carubv10023410m.g, Carubv10028677m.g, Carubv10023159m.g, Carubv10019191m.g, Carubv10024114m.g, Carubv10016163m.g, Carubv10003934m.g, Carubv10001385m.g, Carubv10020143m.g, Carubv10005517m.g, Carubv10017639m.g, Carubv10011829m.g, Carubv10025224m.g, Carubv10018656m.g, Carubv10004075m.g, Carubv10003906m.g, Carubv10020059m.g, Carubv10020587m.g, Carubv10001871m.g, Carubv10007586m.g,
Carubv10018284m.g, Carubv10017459m.g, Carubv10006058m.g, Carubv10003486m.g, Carubv10002739m.g, Carubv10015363m.g, Carubv10022006m.g, Carubv10018487m.g, Carubv10027699m.g, Carubv10011610m.g, Carubv10021135m.g, Carubv10008660m.g, Carubv10019059m.g, Carubv10015868m.g, Carubv10021010m.g, Carubv10008468m.g, Carubv10017399m.g, Carubv10008731m.g, Carubv10019164m.g, Carubv10012221m.g, Carubv10022881m.g, Carubv10002947m.g, Carubv10025347m.g, Carubv10015852m.g, Carubv10002670m.g,
Carubv10015394m.g, Carubv10016476m.g, Carubv10016569m.g, Carubv10015251m.g, Carubv10016066m.g, Carubv10013774m.g, Carubv10012285m.g, Carubv10011023m.g, Carubv10020045m.g, Carubv10015181m.g, Carubv10019581m.g, Carubv10015486m.g, Carubv10010625m.g, Carubv10024763m.g, Carubv10017548m.g, Carubv10009619m.g, Carubv10005697m.g, Carubv10025191m.g, Carubv10011636m.g, Carubv10018194m.g, Carubv10016745m.g, Carubv10023663m.g, Carubv10027519m.g, Carubv10001457m.g, Carubv10005772m.g,
Carubv10007319m.g, Carubv10019621m.g, Carubv10022827m.g, Carubv10019892m.g, Carubv10023563m.g, Carubv10018454m.g, Carubv10028527m.g, Carubv10019629m.g, Carubv10028115m.g, Carubv10018946m.g, Carubv10015236m.g, Carubv10021470m.g, Carubv10000113m.g, Carubv10017290m.g, Carubv10008616m.g, Carubv10028303m.g, Carubv10020655m.g, Carubv10000391m.g, Carubv10016154m.g, Carubv10002992m.g, Carubv10004122m.g, Carubv10002439m.g, Carubv10016320m.g, Carubv10027716m.g, Carubv10024892m.g,
Carubv10024653m.g, Carubv10006092m.g, Carubv10009960m.g, Carubv10014782m.g, Carubv10001733m.g, Carubv10006498m.g, Carubv10013004m.g, Carubv10028641m.g, Carubv10024833m.g, Carubv10005762m.g, Carubv10002745m.g, Carubv10011765m.g, Carubv10002730m.g, Carubv10022286m.g, Carubv10024717m.g, Carubv10004180m.g, Carubv10007373m.g, Carubv10005738m.g, Carubv10008460m.g, Carubv10016707m.g, Carubv10017560m.g, Carubv10013247m.g, Carubv10013882m.g, Carubv10021533m.g, Carubv10003476m.g,
Carubv10000972m.g, Carubv10002172m.g, Carubv10001409m.g, Carubv10009282m.g, Carubv10008455m.g, Carubv10023195m.g, Carubv10004568m.g, Carubv10028340m.g, Carubv10011152m.g, Carubv10019547m.g, Carubv10011053m.g, Carubv10024957m.g, Carubv10000124m.g, Carubv10011914m.g, Carubv10012169m.g, Carubv10016024m.g, Carubv10023425m.g, Carubv10007184m.g, Carubv10014923m.g, Carubv10014401m.g, Carubv10007285m.g, Carubv10012470m.g, Carubv10023435m.g, Carubv10022465m.g, Carubv10011644m.g,
Carubv10002019m.g, Carubv10020274m.g, Carubv10015726m.g, Carubv10013937m.g, Carubv10026533m.g, Carubv10003524m.g, Carubv10009880m.g, Carubv10023726m.g, Carubv10022037m.g, Carubv10003162m.g, Carubv10013266m.g, Carubv10001971m.g, Carubv10023134m.g, Carubv10016613m.g, Carubv10028202m.g, Carubv10025526m.g, Carubv10003490m.g, Carubv10009583m.g, Carubv10004636m.g, Carubv10010189m.g, Carubv10003504m.g, Carubv10021864m.g, Carubv10006641m.g, Carubv10004769m.g, Carubv10005243m.g,
Carubv10016227m.g, Carubv10000120m.g, Carubv10006108m.g, Carubv10021370m.g, Carubv10009736m.g, Carubv10013607m.g, Carubv10009824m.g, Carubv10001227m.g, Carubv10025593m.g, Carubv10020589m.g, Carubv10006063m.g, Carubv10014706m.g, Carubv10024949m.g, Carubv10000754m.g, Carubv10022214m.g, Carubv10023179m.g, Carubv10005956m.g, Carubv10019360m.g, Carubv10007015m.g, Carubv10021968m.g, Carubv10018305m.g, Carubv10021422m.g, Carubv10002343m.g, Carubv10008392m.g, Carubv10007831m.g,
Carubv10028453m.g, Carubv10018676m.g, Carubv10005867m.g, Carubv10027446m.g, Carubv10012516m.g, Carubv10017645m.g, Carubv10016249m.g, Carubv10018212m.g, Carubv10002304m.g, Carubv10020469m.g, Carubv10011735m.g, Carubv10016293m.g, Carubv10022027m.g, Carubv10006459m.g, Carubv10025704m.g, Carubv10016325m.g, Carubv10004272m.g, Carubv10021586m.g, Carubv10012741m.g, Carubv10023462m.g, Carubv10013090m.g, Carubv10017396m.g, Carubv10010380m.g, Carubv10020394m.g, Carubv10028055m.g,
Carubv10019594m.g, Carubv10020983m.g, Carubv10016700m.g, Carubv10012574m.g, Carubv10026727m.g, Carubv10011995m.g, Carubv10007072m.g, Carubv10003875m.g, Carubv10002165m.g, Carubv10002041m.g, Carubv10019502m.g, Carubv10008370m.g, Carubv10005204m.g, Carubv10014217m.g, Carubv10007793m.g, Carubv10005951m.g, Carubv10010943m.g, Carubv10020466m.g, Carubv10008754m.g, Carubv10004276m.g, Carubv10006566m.g, Carubv10020816m.g, Carubv10005192m.g, Carubv10026572m.g, Carubv10002661m.g,
Carubv10016288m.g, Carubv10025100m.g, Carubv10026119m.g, Carubv10013718m.g, Carubv10021438m.g, Carubv10017352m.g, Carubv10022008m.g, Carubv10026347m.g, Carubv10024835m.g, Carubv10021129m.g, Carubv10003450m.g, Carubv10001667m.g, Carubv10026443m.g, Carubv10012896m.g, Carubv10002528m.g, Carubv10017764m.g, Carubv10011074m.g, Carubv10024068m.g, Carubv10019047m.g, Carubv10012880m.g, Carubv10000931m.g, Carubv10015471m.g, Carubv10013361m.g, Carubv10004698m.g, Carubv10021608m.g,
Carubv10026326m.g, Carubv10025946m.g, Carubv10020898m.g, Carubv10006136m.g, Carubv10007502m.g, Carubv10007413m.g, Carubv10024485m.g, Carubv10019038m.g, Carubv10009030m.g, Carubv10013786m.g, Carubv10010488m.g, Carubv10006373m.g, Carubv10017058m.g, Carubv10002646m.g, Carubv10001741m.g, Carubv10013606m.g, Carubv10017727m.g, Carubv10004904m.g, Carubv10009839m.g, Carubv10018493m.g, Carubv10006755m.g, Carubv10005543m.g, Carubv10006875m.g, Carubv10015610m.g, Carubv10024884m.g,
Carubv10004733m.g, Carubv10007877m.g, Carubv10022614m.g, Carubv10009784m.g, Carubv10005325m.g, Carubv10008201m.g, Carubv10006991m.g, Carubv10010157m.g, Carubv10008507m.g, Carubv10022313m.g, Carubv10006849m.g, Carubv10021450m.g, Carubv10027300m.g, Carubv10025832m.g, Carubv10006798m.g, Carubv10028621m.g, Carubv10014611m.g, Carubv10012791m.g, Carubv10009586m.g, Carubv10013158m.g, Carubv10016488m.g, Carubv10025183m.g, Carubv10015650m.g, Carubv10005008m.g, Carubv10007727m.g,
Carubv10028629m.g, Carubv10014388m.g, Carubv10007597m.g, Carubv10001689m.g, Carubv10011716m.g, Carubv10019724m.g, Carubv10005113m.g, Carubv10005314m.g, Carubv10017944m.g, Carubv10019033m.g, Carubv10002078m.g, Carubv10018332m.g, Carubv10019712m.g, Carubv10011942m.g, Carubv10007506m.g, Carubv10027055m.g, Carubv10009769m.g, Carubv10004022m.g, Carubv10009083m.g, Carubv10005157m.g, Carubv10025883m.g, Carubv10005470m.g, Carubv10002028m.g, Carubv10011633m.g, Carubv10020067m.g,
Carubv10010160m.g, Carubv10027575m.g, Carubv10025875m.g, Carubv10022195m.g, Carubv10001442m.g, Carubv10005960m.g, Carubv10024181m.g, Carubv10027151m.g, Carubv10003553m.g, Carubv10008126m.g, Carubv10027024m.g, Carubv10010140m.g, Carubv10012217m.g, Carubv10023135m.g, Carubv10005552m.g, Carubv10001603m.g, Carubv10021565m.g, Carubv10008910m.g, Carubv10021757m.g, Carubv10023876m.g, Carubv10018712m.g, Carubv10008559m.g, Carubv10012955m.g, Carubv10023464m.g, Carubv10012560m.g,
Carubv10001886m.g, Carubv10027738m.g, Carubv10023467m.g, Carubv10021748m.g, Carubv10026362m.g, Carubv10002131m.g, Carubv10006143m.g, Carubv10012701m.g, Carubv10027308m.g, Carubv10021167m.g, Carubv10009705m.g, Carubv10022109m.g, Carubv10002386m.g, Carubv10010208m.g, Carubv10017676m.g, Carubv10026069m.g, Carubv10017205m.g, Carubv10025592m.g, Carubv10002448m.g, Carubv10010099m.g, Carubv10006730m.g, Carubv10003893m.g, Carubv10005998m.g, Carubv10020588m.g, Carubv10016969m.g,
Carubv10011539m.g, Carubv10007358m.g, Carubv10006015m.g, Carubv10015490m.g, Carubv10019341m.g, Carubv10001051m.g, Carubv10005803m.g, Carubv10024931m.g, Carubv10015307m.g, Carubv10021970m.g, Carubv10001587m.g, Carubv10018846m.g, Carubv10027800m.g, Carubv10024842m.g, Carubv10016904m.g, Carubv10003489m.g, Carubv10003799m.g, Carubv10006327m.g, Carubv10017754m.g, Carubv10001482m.g, Carubv10028421m.g, Carubv10007653m.g, Carubv10028150m.g, Carubv10026914m.g, Carubv10016521m.g,
Carubv10027492m.g, Carubv10017314m.g, Carubv10026756m.g, Carubv10007772m.g, Carubv10007269m.g, Carubv10009662m.g, Carubv10020325m.g, Carubv10017586m.g, Carubv10013293m.g, Carubv10022637m.g, Carubv10017409m.g, Carubv10022403m.g, Carubv10005426m.g, Carubv10014842m.g, Carubv10001140m.g, Carubv10023624m.g, Carubv10017801m.g, Carubv10002729m.g, Carubv10002051m.g, Carubv10027977m.g, Carubv10023476m.g, Carubv10018900m.g, Carubv10001016m.g, Carubv10023988m.g, Carubv10007716m.g,
Carubv10001071m.g, Carubv10013270m.g, Carubv10007466m.g, Carubv10002985m.g, Carubv10012613m.g, Carubv10019513m.g, Carubv10015963m.g, Carubv10028423m.g, Carubv10004718m.g, Carubv10014380m.g, Carubv10001030m.g, Carubv10020598m.g, Carubv10005784m.g, Carubv10009829m.g, Carubv10022469m.g, Carubv10016304m.g, Carubv10027278m.g, Carubv10012158m.g, Carubv10016732m.g, Carubv10017524m.g, Carubv10000694m.g, Carubv10012482m.g, Carubv10016750m.g, Carubv10000975m.g, Carubv10021169m.g,
Carubv10027710m.g, Carubv10012491m.g, Carubv10027581m.g, Carubv10007449m.g, Carubv10000731m.g, Carubv10024507m.g, Carubv10013466m.g, Carubv10018407m.g, Carubv10026729m.g, Carubv10022564m.g, Carubv10002721m.g, Carubv10017052m.g, Carubv10001254m.g, Carubv10007501m.g, Carubv10004666m.g, Carubv10021215m.g, Carubv10007662m.g, Carubv10000460m.g, Carubv10019871m.g, Carubv10025023m.g, Carubv10000868m.g, Carubv10017923m.g, Carubv10027946m.g, Carubv10016003m.g, Carubv10014346m.g,
Carubv10012417m.g, Carubv10000828m.g, Carubv10019756m.g, Carubv10001994m.g, Carubv10028196m.g, Carubv10001418m.g, Carubv10013183m.g, Carubv10000609m.g, Carubv10005655m.g, Carubv10021884m.g, Carubv10009856m.g, Carubv10007310m.g, Carubv10008730m.g, Carubv10009598m.g, Carubv10002195m.g, Carubv10026545m.g, Carubv10006142m.g, Carubv10021452m.g, Carubv10028503m.g, Carubv10002878m.g, Carubv10009669m.g, Carubv10012509m.g, Carubv10012063m.g, Carubv10025231m.g, Carubv10025210m.g,
Carubv10000946m.g, Carubv10020606m.g, Carubv10015703m.g, Carubv10010243m.g, Carubv10003095m.g, Carubv10007557m.g, Carubv10007153m.g, Carubv10027190m.g, Carubv10020235m.g, Carubv10019379m.g, Carubv10011456m.g, Carubv10003273m.g, Carubv10022793m.g, Carubv10023958m.g, Carubv10009313m.g, Carubv10026963m.g, Carubv10001912m.g, Carubv10012335m.g, Carubv10023940m.g, Carubv10018747m.g, Carubv10011747m.g, Carubv10017335m.g, Carubv10005893m.g, Carubv10010859m.g, Carubv10020499m.g,
Carubv10003615m.g, Carubv10021466m.g, Carubv10027214m.g, Carubv10003040m.g, Carubv10015941m.g, Carubv10010284m.g, Carubv10007214m.g, Carubv10028197m.g, Carubv10007910m.g, Carubv10024160m.g, Carubv10004710m.g, Carubv10016998m.g, Carubv10005912m.g, Carubv10016882m.g, Carubv10020205m.g, Carubv10021207m.g, Carubv10020666m.g, Carubv10014429m.g, Carubv10016361m.g, Carubv10004581m.g, Carubv10028013m.g, Carubv10004646m.g, Carubv10011787m.g, Carubv10021517m.g, Carubv10022879m.g,
Carubv10013743m.g, Carubv10028368m.g, Carubv10016272m.g, Carubv10006287m.g, Carubv10025096m.g, Carubv10016073m.g, Carubv10006685m.g, Carubv10012725m.g, Carubv10004683m.g, Carubv10012647m.g, Carubv10006848m.g, Carubv10018585m.g, Carubv10004239m.g, Carubv10004958m.g, Carubv10025371m.g, Carubv10003782m.g, Carubv10007695m.g, Carubv10003590m.g, Carubv10017889m.g, Carubv10028635m.g, Carubv10004234m.g, Carubv10027627m.g, Carubv10020404m.g, Carubv10009762m.g, Carubv10022029m.g,
Carubv10026027m.g, Carubv10017031m.g, Carubv10013059m.g, Carubv10010656m.g, Carubv10024459m.g, Carubv10025525m.g, Carubv10000423m.g, Carubv10005840m.g, Carubv10000788m.g, Carubv10002626m.g, Carubv10020089m.g, Carubv10013138m.g, Carubv10022270m.g, Carubv10008274m.g, Carubv10016853m.g, Carubv10023910m.g, Carubv10005788m.g, Carubv10009591m.g, Carubv10014646m.g, Carubv10016091m.g, Carubv10018115m.g, Carubv10027159m.g, Carubv10019416m.g, Carubv10017827m.g, Carubv10021401m.g,
Carubv10026708m.g, Carubv10017465m.g, Carubv10015521m.g, Carubv10004513m.g, Carubv10018899m.g, Carubv10027553m.g, Carubv10022732m.g, Carubv10014366m.g, Carubv10016083m.g, Carubv10024055m.g, Carubv10014957m.g, Carubv10026774m.g, Carubv10026052m.g, Carubv10018388m.g, Carubv10026138m.g, Carubv10007771m.g, Carubv10023138m.g, Carubv10027390m.g, Carubv10002399m.g, Carubv10007359m.g, Carubv10007559m.g, Carubv10020135m.g, Carubv10012420m.g, Carubv10015672m.g, Carubv10017469m.g,
Carubv10023640m.g, Carubv10019838m.g, Carubv10006800m.g, Carubv10025171m.g, Carubv10014225m.g, Carubv10000169m.g, Carubv10003116m.g, Carubv10006024m.g, Carubv10008811m.g, Carubv10011792m.g, Carubv10025694m.g, Carubv10001962m.g, Carubv10002672m.g, Carubv10013637m.g, Carubv10015740m.g, Carubv10018807m.g, Carubv10024226m.g, Carubv10001668m.g, Carubv10010832m.g, Carubv10013730m.g, Carubv10002564m.g, Carubv10020491m.g, Carubv10009435m.g, Carubv10012785m.g, Carubv10001161m.g,
Carubv10012299m.g, Carubv10007371m.g, Carubv10007746m.g, Carubv10024874m.g, Carubv10006844m.g, Carubv10006801m.g, Carubv10005589m.g, Carubv10002560m.g, Carubv10009356m.g, Carubv10019310m.g, Carubv10015117m.g, Carubv10025034m.g, Carubv10011017m.g, Carubv10000132m.g, Carubv10027925m.g, Carubv10003293m.g, Carubv10017817m.g, Carubv10011068m.g, Carubv10007019m.g, Carubv10024593m.g, Carubv10018742m.g, Carubv10003761m.g, Carubv10000930m.g, Carubv10018910m.g, Carubv10028078m.g,
Carubv10014307m.g, Carubv10002033m.g, Carubv10024640m.g, Carubv10002755m.g, Carubv10023475m.g, Carubv10001097m.g, Carubv10014186m.g, Carubv10012454m.g, Carubv10021599m.g, Carubv10007745m.g, Carubv10024049m.g, Carubv10021697m.g, Carubv10001212m.g, Carubv10023960m.g, Carubv10027337m.g, Carubv10025010m.g, Carubv10011099m.g, Carubv10018756m.g, Carubv10008822m.g, Carubv10016240m.g, Carubv10025423m.g, Carubv10015232m.g, Carubv10004871m.g, Carubv10025433m.g, Carubv10002445m.g,
Carubv10002234m.g, Carubv10028272m.g, Carubv10017063m.g, Carubv10024211m.g, Carubv10018144m.g, Carubv10012452m.g, Carubv10026514m.g, Carubv10007040m.g, Carubv10005137m.g, Carubv10017372m.g, Carubv10009938m.g, Carubv10016342m.g, Carubv10020910m.g, Carubv10019648m.g, Carubv10025095m.g, Carubv10005586m.g, Carubv10015250m.g, Carubv10028308m.g, Carubv10012073m.g, Carubv10015933m.g, Carubv10026412m.g, Carubv10010383m.g, Carubv10027152m.g, Carubv10026345m.g, Carubv10007242m.g,
Carubv10019054m.g, Carubv10016357m.g, Carubv10002667m.g, Carubv10005397m.g, Carubv10021878m.g, Carubv10009432m.g, Carubv10006722m.g, Carubv10012451m.g, Carubv10009505m.g, Carubv10000409m.g, Carubv10007164m.g, Carubv10002018m.g, Carubv10009324m.g, Carubv10014969m.g, Carubv10002857m.g, Carubv10013759m.g, Carubv10009413m.g, Carubv10007297m.g, Carubv10018425m.g, Carubv10005315m.g, Carubv10008462m.g, Carubv10001466m.g, Carubv10012487m.g, Carubv10020927m.g, Carubv10023230m.g,
Carubv10000237m.g, Carubv10020111m.g, Carubv10000009m.g, Carubv10010451m.g, Carubv10008742m.g, Carubv10017386m.g, Carubv10004218m.g, Carubv10005433m.g, Carubv10021716m.g, Carubv10025240m.g, Carubv10012528m.g, Carubv10004278m.g, Carubv10026211m.g, Carubv10009989m.g, Carubv10019482m.g, Carubv10006008m.g, Carubv10012219m.g, Carubv10024697m.g, Carubv10021950m.g, Carubv10010564m.g
